Organism: Elaeis guineensis
Source: MapMan bin assignment (PLAZA 5.0)

Genes assigned to this bin (1):
- p5.00_sc00253_p0010

MapMan bin: RNA biosynthesis > RNA polymerase II-dependent transcription > transcription co-activation > MEDIATOR complex > head module > component MED30
Identifier: 15.3.4.4.1.10
Parent bin: RNA biosynthesis > RNA polymerase II-dependent transcription > transcription co-activation > MEDIATOR complex > head module
